MapMan bin: Phytohormone action > cytokinin > conjugation and degradation > UDP-dependent glycosyl transferase
Species: Phyllostachys edulis
Database: MapMan bin assignment (PLAZA 5.0)
Identifier: 11.4.3.1
Parent bin: Phytohormone action > cytokinin > conjugation and degradation

Genes assigned to this bin (7):
PH02Gene33259, PH02Gene33257, PH02Gene13478, PH02Gene33258, PH02Gene20807, PH02Gene20808, PH02Gene20804
